Mureine biosynthesis in Lentibacter algarum SH36

Genome GCF_030159915.1 (Alphaproteobacteria); 11 of 11 orthologous groups present.

- MurA, UDP-N-acetylglucosamine enolpyruvyl transferase (COG0766; EC 2.5.1.7): LentiSH36_RS11325 (WP_089892151.1, 423 aa)
- MurB, UDP-N-acetylmuramate dehydrogenase (COG0812; 1.3.1.98): LentiSH36_RS08370 (WP_089889955.1, 308 aa)
- MurC, UDP-N-acetylmuramate-alanine ligase (COG0773; EC 6.3.2.8): LentiSH36_RS08380 (WP_089889950.1, 468 aa)
- MurD, UDP-N-acetylmuramoylalanine-D-glutamate ligase (COG0771; EC 6.3.2.9): LentiSH36_RS04170 (WP_089888137.1, 465 aa)
- MurE, UDP-N-acetylmuramyl tripeptide synthase (COG0769; EC 6.3.2.13): LentiSH36_RS04155 (WP_089888132.1, 491 aa)
- MurF, UDP-N-acetylmuramyl pentapeptide synthase (COG0770; EC 6.3.2.10): LentiSH36_RS04160 (WP_089888133.1, 474 aa)
- Rfe, UDP-N-acetylmuramyl pentapeptide phosphotransferase/UDP-N-acetylglucosamine-1-phosphate transferase (COG0472; EC 2.7.8.13): LentiSH36_RS04165 (WP_089888135.1, 360 aa)
- MurG, UDP-N-acetylglucosamine:LPS N-acetylglucosamine transferase (COG0707; EC 2.4.1.227): LentiSH36_RS08385 (WP_089889947.1, 366 aa)
- MurI, Glutamate racemase (COG0796; EC 5.1.1.3): LentiSH36_RS05665 (WP_089891366.1, 270 aa)
- DdlA, D-alanine-D-alanine ligase (COG1181; EC 6.3.2.4): LentiSH36_RS08365 (WP_089889958.1, 306 aa)
- Alr, Alanine racemase (COG0787; EC 5.1.1.1): LentiSH36_RS07300 (WP_089890515.1, 345 aa)
